Organism: Flavobacterium cutihirudinis. Proteins placed by automatic annotation (unreviewed entries).

Sub-pathway: CO(2) and NH(3) from urea (urease route)
Step 1 of 1: urease (EC 3.5.1.5). Genes: ureB (BD847_0812, A0A3D9G0Y3), ureA (BD847_0811, A0A3D9G0Y9), ureC (BD847_0813, A0A3D9G2S4)
  urea + 2 H2O + H(+) = hydrogencarbonate + 2 NH4(+) [RHEA:20557]

Pathway: urea degradation (nitrogen metabolism) in Flavobacterium cutihirudinis.
